EMBL GEMs Tsukamurella paurometabola DSM 20162: Membrane Lipid Metabolism
Organism: Tsukamurella paurometabola DSM 20162
49 reactions and 25 genes.
The model file names no subsystems; reactions are grouped by the subsystem or pathway that their identifiers have in BiGG, VMH, KEGG or MetaCyc, so a group may be only a fragment of its pathway.

1. Acetyl-CoA acyltransferase (hexadecanoyl-CoA), (r) (ACACT8r)
   3-Oxooctadecanoyl-CoA + CoA <-> Acetyl-CoA + Palmitoyl-CoA (n-C16:0CoA)  (cytosol)
   Genes: WP_013125111.1 or WP_013125452.1

2. Acetyl-CoA C-acetyltransferase (ACACT1r), EC 2.3.1.9
   2 Acetyl-CoA <-> Acetoacetyl-CoA + CoA  (cytosol)
   Genes: WP_013125111.1 or WP_013125299.1 or WP_013125452.1 or WP_013125934.1 or WP_013128403.1 or WP_013128429.1

3. 3-hydroxyacyl-CoA dehydrogenase (acetoacetyl-CoA) (HACD1), EC 1.1.1.35
   Acetoacetyl-CoA + H+ + NADH <-> (S)-3-Hydroxybutanoyl-CoA + NAD+  (cytosol)
   Genes: WP_013125397.1

4. 3-hydroxyacyl-CoA dehydratase (3-hydroxybutanoyl-CoA) (ECOAH1), EC 4.2.1.55
   (S)-3-Hydroxybutanoyl-CoA <-> Crotonoyl-CoA + H2O  (cytosol)
   Genes: WP_013126668.1 or WP_013126670.1 or WP_013127547.1 or WP_013128408.1

5. Acyl-CoA dehydrogenase (butanoyl-CoA) (ACOAD1f), EC 1.3.99.3
   Butanoyl-CoA + FAD <-> Crotonoyl-CoA + FADH2  (cytosol)
   Genes: WP_013125380.1 or WP_013126453.1 or WP_013126493.1 or WP_013127299.1 or WP_013127630.1 or WP_013127631.1 or WP_013127669.1 or WP_013128426.1

6. 3-hydroxyacyl-CoA dehydrogenase (acetoacetyl-CoA) (HACD1i), EC 1.1.1.35
   (S)-3-Hydroxybutanoyl-CoA + NAD+ -> Acetoacetyl-CoA + H+ + NADH  (cytosol)
   Genes: WP_013124833.1

7. 3-ketoacyl-CoA thiolase (KAT1), EC 2.3.1.9
   Acetoacetyl-CoA + CoA -> 2 Acetyl-CoA  (cytosol)
   Genes: WP_013125111.1 or WP_013125452.1

8. Acetyl-CoA C-acyltransferase (butanoyl-CoA) (r) (ACACT2r), EC 2.3.1.9
   Acetyl-CoA + Butanoyl-CoA <-> 3-Oxohexanoyl-CoA + CoA  (cytosol)
   Genes: WP_013125111.1 or WP_013125452.1

9. 3-hydroxyacyl-CoA dehydrogenase (3-oxohexanoyl-CoA) (HACD2), EC 1.1.1.35
   3-Oxohexanoyl-CoA + H+ + NADH <-> (S)-3-Hydroxyhexanoyl-CoA + NAD+  (cytosol)
   Genes: WP_013125397.1

10. 3-hydroxyacyl-CoA dehydratase (3-hydroxyhexanoyl-CoA) (ECOAH2), EC 4.2.1.74
   (S)-3-Hydroxyhexanoyl-CoA <-> H2O + Trans-Hex-2-enoyl-CoA  (cytosol)
   Genes: WP_013126075.1 or WP_013126668.1 or WP_013126670.1 or WP_013127547.1 or WP_013128408.1

11. Acyl-CoA dehydrogenase (hexanoyl-CoA) (ACOAD2f), EC 1.3.99.3
   FAD + Hexanoyl-CoA (n-C6:0CoA) <-> FADH2 + Trans-Hex-2-enoyl-CoA  (cytosol)
   Genes: WP_013125380.1 or WP_013126453.1 or WP_013126493.1 or WP_013127299.1 or WP_013127630.1 or WP_013127631.1 or WP_013127669.1 or WP_013128426.1

12. 3-hydroxyacyl-CoA dehydrogenase (3-oxohexanoyl-CoA) (HACD2i), EC 1.1.1.35
   (S)-3-Hydroxyhexanoyl-CoA + NAD+ -> 3-Oxohexanoyl-CoA + H+ + NADH  (cytosol)
   Genes: WP_013124833.1

13. Acetyl-CoA C-acyltransferase (hexanoyl-CoA) (r) (ACACT3r), EC 2.3.1.9
   Acetyl-CoA + Hexanoyl-CoA (n-C6:0CoA) <-> 3-Oxooctanoyl-CoA + CoA  (cytosol)
   Genes: WP_013125111.1 or WP_013125452.1

14. 3-hydroxyacyl-CoA dehydrogenase (3-oxooctanoyl-CoA) (HACD3), EC 1.1.1.35
   3-Oxooctanoyl-CoA + H+ + NADH <-> (S)-3-Hydroxyoctanoyl-CoA + NAD+  (cytosol)
   Genes: WP_013125397.1

15. 3-hydroxyacyl-CoA dehydratase (3-hydroxyoctanoyl-CoA) (ECOAH3), EC 4.2.1.74
   (S)-3-Hydroxyoctanoyl-CoA <-> H2O + Trans-Oct-2-enoyl-CoA  (cytosol)
   Genes: WP_013126075.1 or WP_013126668.1 or WP_013126670.1 or WP_013127547.1 or WP_013128408.1

16. Acyl-CoA dehydrogenase (octanoyl-CoA) (ACOAD3f), EC 1.3.99.3
   FAD + Octanoyl-CoA (n-C8:0CoA) <-> FADH2 + Trans-Oct-2-enoyl-CoA  (cytosol)
   Genes: WP_013125380.1 or WP_013126453.1 or WP_013126493.1 or WP_013127299.1 or WP_013127630.1 or WP_013127631.1 or WP_013128426.1

17. 3-hydroxyacyl-CoA dehydrogenase (3-oxooctanoyl-CoA) (HACD3i), EC 1.1.1.35
   (S)-3-Hydroxyoctanoyl-CoA + NAD+ -> 3-Oxooctanoyl-CoA + H+ + NADH  (cytosol)
   Genes: WP_013124833.1

18. Acetyl-CoA C-acyltransferase (octanoyl-CoA) (r) (ACACT4r), EC 2.3.1.9
   Acetyl-CoA + Octanoyl-CoA (n-C8:0CoA) <-> 3-Oxodecanoyl-CoA + CoA  (cytosol)
   Genes: WP_013125111.1 or WP_013125452.1

19. 3-hydroxyacyl-CoA dehydrogenase (3-oxodecanoyl-CoA) (HACD4), EC 1.1.1.35
   3-Oxodecanoyl-CoA + H+ + NADH <-> (S)-3-Hydroxydecanoyl-CoA + NAD+  (cytosol)
   Genes: WP_013125397.1

20. 3-hydroxyacyl-CoA dehydratase (3-hydroxydecanoyl-CoA) (ECOAH4), EC 4.2.1.74
   (S)-3-Hydroxydecanoyl-CoA <-> Trans-Dec-2-enoyl-CoA + H2O  (cytosol)
   Genes: WP_013126075.1 or WP_013126668.1 or WP_013126670.1 or WP_013127547.1 or WP_013128408.1

21. Acyl-CoA dehydrogenase (decanoyl-CoA) (ACOAD4f), EC 1.3.99.3
   Decanoyl-CoA (n-C10:0CoA) + FAD <-> Trans-Dec-2-enoyl-CoA + FADH2  (cytosol)
   Genes: WP_013125380.1 or WP_013126453.1 or WP_013126493.1 or WP_013127299.1 or WP_013127630.1 or WP_013127631.1 or WP_013128426.1

22. 3-hydroxyacyl-CoA dehydrogenase (3-oxodecanoyl-CoA) (HACD4i), EC 1.1.1.35
   (S)-3-Hydroxydecanoyl-CoA + NAD+ -> 3-Oxodecanoyl-CoA + H+ + NADH  (cytosol)
   Genes: WP_013124833.1

23. Acetyl-CoA C-acyltransferase (dodecanoyl-CoA) (r) (ACACT6r), EC 2.3.1.9
   Acetyl-CoA + Dodecanoyl-CoA (n-C12:0CoA) <-> 3-Oxotetradecanoyl-CoA + CoA  (cytosol)
   Genes: WP_013125111.1 or WP_013125452.1

24. 3-hydroxyacyl-CoA dehydrogenase (3-oxotetradecanoyl-CoA) (HACD6), EC 1.1.1.35
   3-Oxotetradecanoyl-CoA + H+ + NADH <-> (S)-3-Hydroxytetradecanoyl-CoA + NAD+  (cytosol)
   Genes: WP_013125397.1

25. 3-hydroxyacyl-CoA dehydratase (3-hydroxytetradecanoyl-CoA) (ECOAH6), EC 4.2.1.74
   (S)-3-Hydroxytetradecanoyl-CoA <-> H2O + Trans-Tetradec-2-enoyl-CoA  (cytosol)
   Genes: WP_013126075.1 or WP_013126668.1 or WP_013126670.1 or WP_013127547.1 or WP_013128408.1

26. Acyl-CoA dehydrogenase (tetradecanoyl-CoA) (ACOAD6f), EC 1.3.99.3
   FAD + Tetradecanoyl-CoA (n-C14:0CoA) <-> FADH2 + Trans-Tetradec-2-enoyl-CoA  (cytosol)
   Genes: WP_013125380.1 or WP_013126453.1 or WP_013126493.1 or WP_013127299.1 or WP_013127630.1 or WP_013127631.1 or WP_013128426.1

27. 3-cis-2-trans-enoyl-CoA isomerase (CTECOAI6), EC 5.3.3.8
   Tetradecenoyl-CoA (n-C14:1CoA) <-> Trans-Tetradec-2-enoyl-CoA  (cytosol)
   Genes: WP_013126668.1 or WP_013126670.1 or WP_013127547.1 or WP_013128408.1

28. 3-hydroxyacyl-CoA dehydrogenase (3-oxotetradecanoyl-CoA) (HACD6i), EC 1.1.1.35
   (S)-3-Hydroxytetradecanoyl-CoA + NAD+ -> 3-Oxotetradecanoyl-CoA + H+ + NADH  (cytosol)
   Genes: WP_013124833.1

29. Acetyl-CoA C-acyltransferase (tetradecanoyl-CoA) (r) (ACACT7r), EC 2.3.1.9
   Acetyl-CoA + Tetradecanoyl-CoA (n-C14:0CoA) <-> 3-Oxohexadecanoyl-CoA + CoA  (cytosol)
   Genes: WP_013125111.1 or WP_013125452.1

30. 3-hydroxyacyl-CoA dehydrogenase (3-oxohexadecanoyl-CoA) (HACD7), EC 1.1.1.35
   3-Oxohexadecanoyl-CoA + H+ + NADH <-> (S)-3-Hydroxyhexadecanoyl-CoA + NAD+  (cytosol)
   Genes: WP_013125397.1

31. 3-hydroxyacyl-CoA dehydratase (3-hydroxyhexadecanoyl-CoA) (ECOAH7), EC 4.2.1.74
   (S)-3-Hydroxyhexadecanoyl-CoA <-> H2O + Trans-Hexadec-2-enoyl-CoA  (cytosol)
   Genes: WP_013126075.1 or WP_013126668.1 or WP_013126670.1 or WP_013127547.1 or WP_013128408.1

32. Acyl-CoA dehydrogenase (hexadecanoyl-CoA) (ACOAD7f), EC 1.3.99.3
   FAD + Palmitoyl-CoA (n-C16:0CoA) <-> FADH2 + Trans-Hexadec-2-enoyl-CoA  (cytosol)
   Genes: WP_013125380.1 or WP_013126453.1 or WP_013126493.1 or WP_013127299.1 or WP_013127630.1 or WP_013127631.1 or WP_013128426.1

33. 3-cis-2-trans-enoyl-CoA isomerase (CTECOAI7), EC 5.3.3.8
   Hexadecenoyl-CoA (n-C16:1CoA) <-> Trans-Hexadec-2-enoyl-CoA  (cytosol)
   Genes: WP_013126668.1 or WP_013126670.1 or WP_013127547.1 or WP_013128408.1

34. 3-hydroxyacyl-CoA dehydrogenase (3-oxohexadecanoyl-CoA) (HACD7i), EC 1.1.1.35
   (S)-3-Hydroxyhexadecanoyl-CoA + NAD+ -> 3-Oxohexadecanoyl-CoA + H+ + NADH  (cytosol)
   Genes: WP_013124833.1

35. Acetyl-CoA carboxylase (ACCOAC), EC 6.4.1.2
   Acetyl-CoA + ATP + Bicarbonate -> ADP + H+ + Malonyl-CoA + Phosphate  (cytosol)
   Genes: WP_013125536.1 and WP_013125714.1

36. Malonyl-CoA-ACP transacylase (MCOATA), EC 2.3.1.86
   Acyl carrier protein + Malonyl-CoA <-> CoA + Malonyl-[acyl-carrier protein]  (cytosol)
   Genes: WP_013127336.1

37. Beta-ketoacyl-ACP synthase (KAS14), EC 2.3.1.86
   Acetyl-ACP + H+ + Malonyl-[acyl-carrier protein] -> Acyl carrier protein + Acetoacetyl-ACP + CO2  (cytosol)
   Genes: WP_013126862.1

38. Acetyl-CoA ACP transacylase (ACOATA), EC 2.3.1.86
   Acyl carrier protein + Acetyl-CoA <-> Acetyl-ACP + CoA  (cytosol)
   Genes: WP_013126862.1

39. Beta-ketoacyl-ACP synthase (2) (KAS15), EC 2.3.1.180
   Acetyl-CoA + H+ + Malonyl-[acyl-carrier protein] -> Acetoacetyl-ACP + CO2 + CoA  (cytosol)
   Genes: WP_013126862.1

40. Malonyl-ACP decarboxylase (MACPD), EC 4.1.1.87
   H+ + Malonyl-[acyl-carrier protein] -> Acetyl-ACP + CO2  (cytosol)
   Genes: WP_013126862.1

41. Acyl-CoA dehydrogenase (dodecanoyl-CoA) (ACOAD5f), EC 1.3.99.3
   Dodecanoyl-CoA (n-C12:0CoA) + FAD -> Trans-Dodec-2-enoyl-CoA + FADH2  (cytosol)
   Genes: WP_013125380.1 or WP_013126453.1 or WP_013126493.1 or WP_013127299.1 or WP_013127630.1 or WP_013127631.1 or WP_013128426.1

42. 3-hydroxyacyl-CoA dehydratase (3-hydroxydodecanoyl-CoA) (ECOAH5), EC 4.2.1.74
   (S)-3-Hydroxydodecanoyl-CoA <-> Trans-Dodec-2-enoyl-CoA + H2O  (cytosol)
   Genes: WP_013126668.1 or WP_013126670.1 or WP_013127547.1 or WP_013128408.1

43. Acyl-CoA dehydrogenase (octadecanoyl-CoA) (ACOAD8f)
   FAD + Stearoyl-CoA (n-C18:0CoA) <-> FADH2 + Trans-Octadec-2-enoyl-CoA  (cytosol)
   Genes: WP_013125380.1 or WP_013126453.1 or WP_013126493.1 or WP_013127299.1 or WP_013127630.1 or WP_013127631.1 or WP_013128426.1

44. 3-cis-2-trans-enoyl-CoA isomerase (CTECOAI8), EC 5.3.3.8
   Octadecenoyl-CoA (n-C18:1CoA) <-> Trans-Octadec-2-enoyl-CoA  (cytosol)
   Genes: WP_013126668.1 or WP_013126670.1 or WP_013127547.1 or WP_013128408.1

45. 3-hydroxyacyl-CoA dehydratase (3-hydroxyoctadecanoyl-CoA) (ECOAH8), EC 4.2.1.134
   (S)-3-Hydroxyoctadecanoyl-CoA <-> H2O + Trans-Octadec-2-enoyl-CoA  (cytosol)
   Genes: WP_013126668.1 or WP_013126670.1 or WP_013127547.1 or WP_013128408.1

46. 3-hydroxyacyl-CoA dehydrogenase (3-oxooctadecanoyl-CoA), peroxisomal (HACD8), EC 1.1.1.35
   3-Oxooctadecanoyl-CoA + H+ + NADH <-> (S)-3-Hydroxyoctadecanoyl-CoA + NAD+  (cytosol)
   Genes: WP_013125397.1

47. Acetyl-CoA C-acyltransferase (decanoyl-CoA) (r) (ACACT5r), EC 2.3.1.9
   3-Oxododecanoyl-CoA + CoA -> Acetyl-CoA + Decanoyl-CoA (n-C10:0CoA)  (cytosol)
   Genes: WP_013125111.1 or WP_013125452.1

48. 3-hydroxyacyl-CoA dehydrogenase (3-oxododecanoyl-CoA) (HACD5), EC 1.1.1.35
   3-Oxododecanoyl-CoA + H+ + NADH <-> (S)-3-Hydroxydodecanoyl-CoA + NAD+  (cytosol)
   Genes: WP_013125397.1

49. 3-hydroxyacyl-CoA dehydrogenase (3-oxododecanoyl-CoA) (HACD5i), EC 1.1.1.35
   (S)-3-Hydroxydodecanoyl-CoA + NAD+ -> 3-Oxododecanoyl-CoA + H+ + NADH  (cytosol)
   Genes: WP_013124833.1

Genes: WP_013125111.1, WP_013125299.1, WP_013125452.1, WP_013125934.1, WP_013128403.1, WP_013128429.1, WP_013125536.1, WP_013125714.1, WP_013125380.1, WP_013126453.1, WP_013126493.1, WP_013127299.1, WP_013127630.1, WP_013127631.1, WP_013127669.1, WP_013128426.1, WP_013126862.1, WP_013126668.1, WP_013126670.1, WP_013127547.1, WP_013128408.1, WP_013126075.1, WP_013125397.1, WP_013124833.1, WP_013127336.1